MapMan bin: Polyamine metabolism > polyamine degradation > FAD-dependent polyamine oxidase activities > peroxisomal polyamine oxidase (PAO2/3/4)
Species: Secale cereale
Database: MapMan bin assignment (PLAZA 5.0)
Identifier: 8.5.2.2
Parent bin: Polyamine metabolism > polyamine degradation > FAD-dependent polyamine oxidase activities

Genes assigned to this bin (3):
- GWHGASIY010713
- GWHGASIY011824
- GWHGASIY011827
